Th17 cell differentiation - Myotis yumanensis (Yuma myotis)
KEGG pathway myum04659
Organism: Myotis yumanensis (Yuma myotis) (Eukaryotes > Animals > Mammals > Chiroptera)
Derived from the reference map by orthology, which does not show that the pathway is active here.
Class: Organismal Systems > Immune system

Interactions and regulation (reference wiring, genes placed by orthology):
Key: -> activation, -| inhibition, => induced expression, =| repressed expression, --- binding, -+- dissociation, ..> indirect effect, -/- lost interaction, ... state change.
IL1B -> IL1R1/IL1RAP
IL1R1/IL1RAP -> MAPK11 group (MAPK11, MAPK12, MAPK13, MAPK14); MTOR (indirect effect)
MTOR => IRF4/139013796 [IRF4]; RORC; RORA (indirect effect)
MAPK11 group => IRF4/139013796 [IRF4]; RORC; RORA (indirect effect)
TGFB1 -> TGFBR1/TGFBR2
TGFBR1/TGFBR2 -> SMAD2/SMAD4
SMAD2/SMAD4 => RORC; RORA; IL23R/IL12RB1
IL21 -> the complex of JAK1/JAK3 + IL21R/METTL8
IL6 -> the complex of JAK1/JAK2 + IL6R/IL6ST
IL23A -> the complex of JAK2 + TYK2 + IL23R/IL12RB1
IL21R/METTL8 -> STAT3
STAT3 => RORC; RORA; HIF1A; IL23R/IL12RB1; IL17A; IL17F; IL21; IL22
IL6R/IL6ST -> STAT3
IL23R/IL12RB1 -> STAT3
CD4 --- LCK
LCK -> ZAP70
ZAP70 -> LAT
LAT -> PLCG1
LAT -> MAPK1/MAPK3; MAPK11 group; MAPK10/MAPK9/MAPK8 (indirect effect)
PLCG1 -> D-myo-Inositol 1,4,5-trisphosphate; Diacylglycerol
Diacylglycerol -> PRKCQ
MAPK11 group -> JUN (phosphorylation)
MAPK1/MAPK3 -> FOS (phosphorylation)
MAPK10/MAPK9/MAPK8 -> JUN (phosphorylation)
Calcium cation -> PPP3CA group (PPP3CA, PPP3CC, PPP3CB, PPP3R1, PPP3R2)
PPP3CA group -> NFATC2/NFATC1/NFATC3 (dephosphorylation)
NFATC2/NFATC1/NFATC3 => IL17A; IL17F; IL21; IL22
the complex of HSP90AB1/139009179 [HSP90A]/139010135 [HSP90A] + AHR -> IL17A; IL17F; IL21; IL22 (indirect effect)
the complex of RORC + RORA => IL17A; IL17F; IL21; IL22
the complex of CD3E + CD3G + CD3D + CD247 --- ZAP70
CHUK/IKBKB phosphorylates NFKBIB/NFKBIA
IL4 -> the complex of JAK1/JAK3 + METTL8/139009252 [IL4R]/139009366 [IL4R]
METTL8/139009252 [IL4R]/139009366 [IL4R] -> STAT6
IL27/EBI3 -> the complex of JAK1/JAK2 + TYK2
IFNG -> the complex of JAK1/JAK2 + IFNGR1/IFNGR2
IFNGR1/IFNGR2 -> STAT1
STAT1 => TBX21
TBX21 -| RUNX1
RUNX1 => RORC
RORC => IL17A; IL17F; IL21; IL22
IL2 -> the complex of JAK1/JAK3 + IL2RA/IL2RB/METTL8
Retinoate -> the complex of RARA + RXRA/RXRB/RXRG (indirect effect)
IL2RA/IL2RB/METTL8 -> STAT5B/138994471 [STAT5A]

Genes:
PLCG1 (139014149): (RefSeq) 1-phosphatidylinositol 4,5-bisphosphate phosphodiesterase gamma-1 isoform X1 [K01116; EC 3.1.4.11]
NFKB1 (138992969): nuclear factor NF-kappa-B p105 subunit [K02580]
NFKBIB (138996962): NF-kappa-B inhibitor beta [K02581]
139009179: heat shock protein HSP 90-alpha [K04079]
139010135: heat shock protein HSP 90-alpha [K04079]
HSP90AB1 (139012474): (RefSeq) heat shock protein HSP 90-beta [K04079]
PPP3CA (138993020): serine/threonine-protein phosphatase 2B catalytic subunit [K04348; EC 3.1.3.16]
PPP3CC (139011196): serine/threonine-protein phosphatase 2B catalytic subunit [K04348; EC 3.1.3.16]
PPP3CB (139022023): serine/threonine-protein phosphatase 2B catalytic subunit [K04348; EC 3.1.3.16]
MAPK1 (138997965): mitogen-activated protein kinase 1/3 [K04371; EC 2.7.11.24]
MAPK3 (139009286): mitogen-activated protein kinase 1/3 [K04371; EC 2.7.11.24]
FOS (139011136): (RefSeq) LOW QUALITY PROTEIN: protein c-Fos [K04379]
IL1R1 (139020135): interleukin-1 receptor type 1 isoform X1 [K04386]
TGFBR2 (138992798): TGF-beta receptor type-2 [K04388; EC 2.7.11.30]
MAPK10 (138993863): mitogen-activated protein kinase 8/9/10 (c-Jun N-terminal kinase) [K04440; EC 2.7.11.24]
MAPK9 (139011301): mitogen-activated protein kinase 8/9/10 (c-Jun N-terminal kinase) [K04440; EC 2.7.11.24]
MAPK8 (139022111): mitogen-activated protein kinase 8/9/10 (c-Jun N-terminal kinase) [K04440; EC 2.7.11.24]
MAPK11 (139005829): p38 MAP kinase [K04441; EC 2.7.11.24]
MAPK12 (139007681): p38 MAP kinase [K04441; EC 2.7.11.24]
MAPK13 (139012572): p38 MAP kinase [K04441; EC 2.7.11.24]
MAPK14 (139012574): p38 MAP kinase [K04441; EC 2.7.11.24]
NFATC1 (139013961): nuclear factor of activated T-cells, cytoplasmic 1 [K04446]
JAK2 (139021235): Janus kinase 2 [K04447; EC 2.7.10.2]
JUN (139003413): transcription factor AP-1 [K04448]
CHUK (139021820): inhibitor of nuclear factor kappa-B kinase subunit alpha [K04467; EC 2.7.11.10]
SMAD2 (139014196): mothers against decapentaplegic homolog 2 [K04500]
SMAD4 (139014213): mothers against decapentaplegic homolog 4 [K04501]
IL1B (139019504): interleukin-1 beta [K04519]
TGFBR1 (139020972): TGF-beta receptor type-1 [K04674; EC 2.7.11.30]
IFNG (139005391): (RefSeq) interferon gamma [K04687]
STAT3 (138994394): signal transducer and activator of transcription 3 [K04692]
IL1RAP (139003992): interleukin 1 receptor accessory protein [K04723]
NFKBIA (139018949): (RefSeq) NF-kappa-B inhibitor alpha [K04734]
RELA (139018756): transcription factor p65 [K04735]
IL6R (138996027): interleukin-6 receptor subunit alpha isoform X1 [K05055]
IL6ST (139008464): interleukin 6 signal transducer [K05060]
IL12RB1 (139009935): interleukin 12 receptor beta-1 [K05063]
IL23R (139001832): interleukin 23 receptor [K05065]
IL2RA (139006358): interleukin-2 receptor subunit alpha [K05068]
IL2RB (139005772): interleukin 2 receptor beta [K05069]
METTL8 (139015240): interleukin 2 receptor gamma [K05070]
139009252: interleukin 4 receptor [K05071]
139009366: interleukin 4 receptor [K05071]
IL21R (139009253): interleukin 21 receptor [K05075]
IFNGR1 (139012198): interferon gamma receptor 1 [K05132]
IFNGR2 (139004329): interferon gamma receptor 2 [K05133]
IL6 (139016984): interleukin-6 [K05405]
IL23A (139007027): interleukin 23 subunit alpha [K05426]
IL2 (139011700): (RefSeq) interleukin-2 [K05429]
IL4 (139010119): interleukin-4 [K05430]
IL21 (139011701): interleukin 21 [K05434]
IL22 (139005388): interleukin 22 [K05445]
IL17A (139013183): interleukin 17A [K05489]
IL17F (139012904): interleukin 17F [K05494]
LCK (139003124): lymphocyte cell-specific protein tyrosine kinase [K05856; EC 2.7.10.2]
PPP3R1 (139019962): serine/threonine-protein phosphatase 2B regulatory subunit [K06268]
PPP3R2 (139020463): serine/threonine-protein phosphatase 2B regulatory subunit [K06268]
CD3D (139017562): T-cell surface glycoprotein CD3 delta chain [K06450]
CD3E (139017560): T-cell surface glycoprotein CD3 epsilon chain isoform X1 [K06451]
CD3G (139018326): T-cell surface glycoprotein CD3 gamma chain [K06452]
CD247 (138995550): CD3Z antigen, zeta polypeptide [K06453]
CD4 (139005705): T-cell surface glycoprotein CD4 [K06454]
139012600: MHC class II antigen [K06752]
139012601: MHC class II antigen [K06752]
139012602: MHC class II antigen [K06752]
139012604: MHC class II antigen [K06752]
139012605: MHC class II antigen [K06752]
139012606: MHC class II antigen [K06752]
139012607: MHC class II antigen [K06752]
139012608: MHC class II antigen [K06752]
139012635: MHC class II antigen [K06752]
139012640: MHC class II antigen [K06752]
139012644: MHC class II antigen [K06752]
139012645: MHC class II antigen [K06752]
139012647: MHC class II antigen [K06752]
139012648: MHC class II antigen [K06752]
139012649: MHC class II antigen [K06752]
139012650: MHC class II antigen [K06752]
139012651: MHC class II antigen [K06752]
139013270: MHC class II antigen [K06752]
139013271: MHC class II antigen [K06752]
139013272: MHC class II antigen [K06752]
139013273: MHC class II antigen [K06752]
MTOR (139002866): (RefSeq) serine\/threonine-protein kinase mTOR isoform X1 [K07203; EC 2.7.11.1]
IKBKB (139006025): inhibitor of nuclear factor kappa-B kinase subunit beta [K07209; EC 2.7.11.10]
ZAP70 (139020166): tyrosine-protein kinase ZAP-70 [K07360; EC 2.7.10.2]
LAT (139008326): linker for activation of T cells family member 1 [K07362]
HIF1A (139012643): hypoxia-inducible factor 1 alpha [K08268]
RUNX1 (139004310): runt-related transcription factor 1 [K08367]
RXRA (139020639): retinoid X receptor alpha [K08524]
RXRB (139012631): retinoid X receptor beta [K08525]
RXRG (138995417): retinoid X receptor gamma [K08526]
RARA (138994014): retinoic acid receptor alpha [K08527]
RORA (139014662): RAR-related orphan receptor alpha [K08532]
RORC (138995645): RAR-related orphan receptor gamma [K08534]
AHR (139016393): aryl hydrocarbon receptor [K09093]
IRF4 (139003685): interferon regulatory factor 4 [K09445]
139013796: interferon regulatory factor 4 [K09445]
TBX21 (138994017): T-box protein 21 [K10166]
JAK1 (139003437): Janus kinase 1 [K11217; EC 2.7.10.2]
JAK3 (139011126): Janus kinase 3 [K11218; EC 2.7.10.2]
TYK2 (139010935): non-receptor tyrosine-protein kinase TYK2 [K11219; EC 2.7.10.2]
STAT1 (139014871): signal transducer and activator of transcription 1 [K11220]
138994471: signal transducer and activator of transcription 5A [K11223]
STAT5B (138994472): signal transducer and activator of transcription 5B [K11224]
STAT6 (139007000): signal transducer and activator of transcription 6 [K11225]
TGFB1 (138997390): (RefSeq) transforming growth factor beta-1 proprotein [K13375]
NFATC2 (139013618): nuclear factor of activated T-cells, cytoplasmic 2 [K17332]
NFATC3 (138996745): nuclear factor of activated T-cells, cytoplasmic 3 [K17333]
PRKCQ (138992676): novel protein kinase C theta type [K18052; EC 2.7.11.13]
IL27 (139009274): interleukin 27 subunit alpha [K22629]
EBI3 (139009772): interleukin 27 subunit beta [K24476]
